Organism: Brassica rapa
Source: MapMan bin assignment (PLAZA 5.0)

Genes assigned to this bin (2):
- BraA04t17688Z
- BraA03t11860Z

MapMan bin: Vesicle trafficking > post-Golgi trafficking > vesicle tethering > GARP/EARP complexes > EARP-specific component Syndetin-like
Identifier: 22.3.4.8.5
Parent bin: Vesicle trafficking > post-Golgi trafficking > vesicle tethering > GARP/EARP complexes
